MapMan bin: Photosynthesis > photophosphorylation > chlororespiration > NADH dehydrogenase-like (NDH) complex > lumen subcomplex L > component PnsL3/PQL2
Species: Panicum hallii
Database: MapMan bin assignment (PLAZA 5.0)
Identifier: 1.1.8.1.4.3
Parent bin: Photosynthesis > photophosphorylation > chlororespiration > NADH dehydrogenase-like (NDH) complex > lumen subcomplex L

Genes assigned to this bin (1):
- Pahal.2G003600
